One subsystem of AGORA2 Fusobacterium russii ATCC 25533, a genome-scale metabolic model of Fusobacterium russii ATCC 25533, version 2.01: 13 reactions and 7 genes.

1. pyruvate carboxylase, EC 6.4.1.1
   ATP + Bicarbonate + Pyruvate -> ADP + H+ + Oxaloacetate + phosphate  (cytosol)
   Genes: g.31680.CDS.361
   MetaNetX MNXR4112

2. citrate synthase, EC 2.3.3.1, 2.3.3.16, 2.3.3.3
   Acetyl-CoA + H2O + Oxaloacetate -> Citrate + CoA + H+  (cytosol)

3. Aconitase, EC 4.2.1.3
   Citrate <-> Isocitrate  (cytosol)
   Rhea 10339; KEGG R01324; MetaNetX MNXR95384

4. Isocitrate Dehydrogenase (NADP), EC 1.1.1.42
   Isocitrate + NADP+ -> 2-Oxoglutarate + CO2 + NADPH  (cytosol)

5. Citrate Lyase, EC 4.1.3.6
   Citrate -> Acetate + Oxaloacetate  (cytosol)
   Genes: g.31680.CDS.788 or g.31680.CDS.923 or g.31680.CDS.286
   Rhea 10763; KEGG R00362; MetaNetX MNXR96731

6. Malate Dehydrogenase, EC 1.1.1.299, 1.1.1.37
   L-malate + NAD+ <-> H+ + NADH + Oxaloacetate  (cytosol)
   Rhea 21435; KEGG R00342; MetaNetX MNXR101439

7. ITP oxaloacetate carboxy lyase adding ITP phosphoenolpyruvate forming, irreversible
   ITP(3-) + Oxaloacetate -> CO2 + IDP(3-) + Phosphoenolpyruvate  (cytosol)
   Genes: g.31680.CDS.1343

8. phosphoenolpyruvate carboxykinase, EC 4.1.1.49
   ATP + Oxaloacetate -> ADP + CO2 + Phosphoenolpyruvate  (cytosol)
   Genes: 1278306.3.1026_20.peg

9. succinate dehyrdogenase, EC 1.3.99.1
   FADH2 + Ubiquinone-8 <-> FAD + Ubiquinol-8  (cytosol)
   MetaNetX MNXR84240

10. fumarate reductase, EC 1.3.99.1
   Fumarate + Ubiquinol-8 -> Ubiquinone-8 + Succinate  (cytosol)

11. succinate dehydrogenase, EC 1.3.5.2
   FAD + Succinate <-> FADH2 + Fumarate  (cytosol)
   Genes: g.31680.CDS.676
   MetaNetX MNXR82874

12. Fumarase, EC 4.2.1.2
   Fumarate + H2O <-> L-malate  (cytosol)
   Rhea 12463; KEGG R01082; MetaNetX MNXR99705

13. succinate dehydrogenase (irreversible), EC 1.3.5.2
   Ubiquinone-8 + Succinate -> Fumarate + Ubiquinol-8  (cytosol)
   MetaNetX MNXR69008

Genes: g.31680.CDS.788, g.31680.CDS.923, g.31680.CDS.286, g.31680.CDS.1343, g.31680.CDS.361, 1278306.3.1026_20.peg, g.31680.CDS.676

Subsystem: Citric acid cycle